# Solute transport > carrier-mediated transport > MFS superfamily > N-acetylglucosamine transporter (NGT)

Organism: Solanum tuberosum
Source: MapMan bin assignment (PLAZA 5.0)

Genes assigned to this bin (1):
- LOC102595991 (UNC93-like protein 1)

Identifier: 24.2.2.11
Parent bin: Solute transport > carrier-mediated transport > MFS superfamily
